One subsystem of KBase model GCF_000014905.1, a genome-scale metabolic model of Candidatus Solibacter usitatus Ellin6076: 3 reactions and 1 gene.
The model file names no subsystems; reactions are grouped by the subsystem or pathway that their identifiers have in BiGG, VMH, KEGG or MetaCyc, so a group may be only a fragment of its pathway.

1. Geranylgeranyl-diphosphate:geranylgeranyl-diphosphate geranylgeranyltransferase, EC 2.5.1.32, 2.5.1.99
   2 Geranylgeranyl diphosphate → PPi + H+ + Prephytoene diphosphate  (cytosol)
   Genes: ACID_RS06430

2. prephytoene diphosphate:geranylgeranyl-diphosphate geranylgeranyltransferase, EC 2.5.1.32
   Prephytoene diphosphate → PPi + H+ + 15-cis-Phytoene  (cytosol)
   Genes: ACID_RS06430

3. prephytoene diphosphate:geranylgeranyl-diphosphate geranylgeranyltransferase, EC 2.5.1.32
   Prephytoene diphosphate → PPi + H+ + Phytoene  (cytosol)
   Genes: ACID_RS06430

Subsystem: Carotenoid biosynthesis